# Xylene degradation - Microvirga thermotolerans
KEGG pathway mico00622
Organism: Microvirga thermotolerans (Prokaryotes > Bacteria > Alphaproteobacteria > Microvirga)
Derived from the reference map by orthology, which does not show that the pathway is active here.
Class: Metabolism > Xenobiotics biodegradation and metabolism

Reactions:
- 4-Methylcatechol => 2-Hydroxy-5-methyl-cis,cis-muconic semialdehyde. 4-Methylcatechol + Oxygen <=> 2-Hydroxy-5-methyl-cis,cis-muconic semialdehyde (R05295, EC 1.13.11.2). Catalysed by catechol 2,3-dioxygenase: GDR74_04685.
- 2,3-Dihydroxytoluene => 2-Hydroxy-6-keto-2,4-heptadienoate. 2,3-Dihydroxytoluene + Oxygen <=> 2-Hydroxy-6-keto-2,4-heptadienoate (R04089, EC 1.13.11.2). Catalysed by catechol 2,3-dioxygenase: GDR74_04685.
